# Pyrimidine metabolism - Vitreoscilla stercoraria
KEGG pathway vst00240
Organism: Vitreoscilla stercoraria (Prokaryotes > Bacteria > Betaproteobacteria > Vitreoscilla)
Derived from the reference map by orthology, which does not show that the pathway is active here.
Class: Metabolism > Nucleotide metabolism

De novo pyrimidine biosynthesis, glutamine (+ PRPP) => UMP (module M00051, complete in this genome)
(1) L-Glutamine => Carbamoyl phosphate. 2 ATP + L-Glutamine + HCO3- + H2O <=> 2 ADP + Orthophosphate + L-Glutamate + Carbamoyl phosphate (R00575, EC 6.3.5.5). Catalysed by carbamoyl-phosphate synthase large subunit: carB (LVJ81_11360); carbamoyl-phosphate synthase small subunit: carA (LVJ81_11375).
(2) Carbamoyl phosphate => N-Carbamoyl-L-aspartate. Carbamoyl phosphate + L-Aspartate <=> Orthophosphate + N-Carbamoyl-L-aspartate (R01397, EC 2.1.3.2). Catalysed by aspartate carbamoyltransferase catalytic subunit: pyrB (LVJ81_12540); aspartate carbamoyltransferase regulatory subunit: pyrI (LVJ81_12535).
(3) N-Carbamoyl-L-aspartate <=> (S)-Dihydroorotate. (S)-Dihydroorotate + H2O <=> N-Carbamoyl-L-aspartate (R01993, EC 3.5.2.3). Catalysed by dihydroorotase: pyrC (LVJ81_03020).
(4) (S)-Dihydroorotate <=> Orotate. (S)-Dihydroorotate + Quinone <=> Orotate + Hydroquinone (R01868, EC 1.3.5.2). Catalysed by dihydroorotate dehydrogenase: LVJ81_10965.
(5) Orotate + 5-Phospho-alpha-D-ribose 1-diphosphate <=> Orotidine 5'-phosphate. Orotidine 5'-phosphate + Diphosphate <=> Orotate + 5-Phospho-alpha-D-ribose 1-diphosphate (R01870, EC 2.4.2.10). Catalysed by orotate phosphoribosyltransferase: pyrE (LVJ81_06270).
(6) Orotidine 5'-phosphate => UMP. Orotidine 5'-phosphate <=> UMP + CO2 (R00965, EC 4.1.1.23). Catalysed by orotidine-5'-phosphate decarboxylase: pyrF (LVJ81_06940).

Pyrimidine deoxyribonucleotide biosynthesis, UDP => dTTP (module M00938, complete in this genome)
(1) UDP => dUDP. dUDP + Thioredoxin disulfide + H2O <=> Thioredoxin + UDP (R02018, EC 1.17.4.1). Catalysed by ribonucleoside-diphosphate reductase alpha chain: nrdA (LVJ81_04675); ribonucleoside-diphosphate reductase beta chain: nrdB (LVJ81_04670).
(2) dUDP <=> dUTP. ATP + dUDP <=> ADP + dUTP (R02331, EC 2.7.4.6). Catalysed by nucleoside-diphosphate kinase: ndk (LVJ81_02030).
(3) dUTP => dUMP. dUTP + H2O <=> dUMP + Diphosphate (R02100, EC 3.6.1.23). Catalysed by dUTP diphosphatase: dut (LVJ81_10475).
(4) dUMP => dTMP. dUMP + 5,10-Methylenetetrahydrofolate <=> Dihydrofolate + dTMP (R02101, EC 2.1.1.45). Catalysed by thymidylate synthase: LVJ81_09750.
(5) dTMP => dTDP. ATP + dTMP <=> ADP + dTDP (R02094, EC 2.7.4.9). Catalysed by dTMP kinase: tmk (LVJ81_01830).
(6) dTDP <=> dTTP. ATP + dTDP <=> ADP + dTTP (R02093, EC 2.7.4.6). Catalysed by nucleoside-diphosphate kinase: ndk.

Pyrimidine ribonucleotide biosynthesis, UMP => UDP/UTP,CDP/CTP (module M00052, complete in this genome)
(1) UMP <=> UDP. ATP + UMP <=> ADP + UDP (R00158, EC 2.7.4.22). Catalysed by uridylate kinase: pyrH (LVJ81_11050).
(2) UDP <=> UTP. ATP + UDP <=> ADP + UTP (R00156, EC 2.7.4.6). Catalysed by nucleoside-diphosphate kinase: ndk.
(3) UTP => CTP. ATP + UTP + Ammonia <=> ADP + Orthophosphate + CTP (R00571, EC 6.3.4.2). Catalysed by CTP synthase: LVJ81_02985. Alternatively: ATP + UTP + L-Glutamine + H2O <=> ADP + Orthophosphate + CTP + L-Glutamate (R00573, EC 6.3.4.2). Catalysed by CTP synthase: LVJ81_02985.
(4) CTP <=> CDP. ATP + CDP <=> ADP + CTP (R00570, EC 2.7.4.6). Catalysed by nucleoside-diphosphate kinase: ndk.

Deoxyribonucleotide biosynthesis, ADP/GDP/CDP/UDP => dATP/dGTP/dCTP/dUTP (module M00053, complete in this genome)
(1) ADP => dADP. dADP + Thioredoxin disulfide + H2O <=> Thioredoxin + ADP (R02017, EC 1.17.4.1). Catalysed by ribonucleoside-diphosphate reductase alpha chain: nrdA; ribonucleoside-diphosphate reductase beta chain: nrdB.
(2) dADP => dATP. ATP + dADP <=> ADP + dATP (R01137, EC 2.7.4.6). Catalysed by nucleoside-diphosphate kinase: ndk.
(3) New starting compound: GDP => dGDP. dGDP + Thioredoxin disulfide + H2O <=> GDP + Thioredoxin (R02019, EC 1.17.4.1). Catalysed by ribonucleoside-diphosphate reductase alpha chain: nrdA; ribonucleoside-diphosphate reductase beta chain: nrdB.
(4) dGDP => dGTP. ATP + dGDP <=> ADP + dGTP (R01857, EC 2.7.4.6). Catalysed by nucleoside-diphosphate kinase: ndk.
(5) New starting compound: CDP => dCDP. dCDP + Thioredoxin disulfide + H2O <=> Thioredoxin + CDP (R02024, EC 1.17.4.1). Catalysed by ribonucleoside-diphosphate reductase alpha chain: nrdA; ribonucleoside-diphosphate reductase beta chain: nrdB.
(6) dCDP <=> dCTP. ATP + dCDP <=> ADP + dCTP (R02326, EC 2.7.4.6). Catalysed by nucleoside-diphosphate kinase: ndk.
(7) New starting compound: UDP => dUDP. Reaction R02018 (nrdA, nrdB), as in step 1 of module M00938.
(8) dUDP <=> dUTP. Reaction R02331 (ndk), as in step 2 of module M00938.

Further reactions
Uracil => (Z)-3-Ureidoacrylate peracid. Uracil + Reduced FMN + Oxygen <=> (Z)-3-Ureidoacrylate peracid + FMN (R09936, EC 1.14.99.46). Catalysed by flavin reductase: LVJ81_06915.
Uracil => UMP. UMP + Diphosphate <=> Uracil + 5-Phospho-alpha-D-ribose 1-diphosphate (R00966, EC 2.4.2.9). Catalysed by uracil phosphoribosyltransferase: upp (LVJ81_10385).
UMP => Uridine. UMP + H2O <=> Uridine + Orthophosphate (R00963, EC 3.1.3.5). Catalysed by 5'/3'-nucleotidase: surE (LVJ81_09625).
Uridine => UMP. ATP + Uridine <=> ADP + UMP (R00964, EC 2.7.1.48). Catalysed by uridine kinase: udk (LVJ81_03360).
Uridine => UMP. UTP + Uridine <=> UDP + UMP (R00967). Catalysed by uridine kinase: udk.
Uridine => UMP. GTP + Uridine <=> GDP + UMP (R00968, EC 2.7.1.48). Catalysed by uridine kinase: udk.
Uridine => UMP. ITP + Uridine <=> IDP + UMP (R00970). Catalysed by uridine kinase: udk.
Uridine => UMP. dGTP + Uridine <=> dGDP + UMP (R01880). Catalysed by uridine kinase: udk.
Uridine => UMP. dTTP + Uridine <=> dTDP + UMP (R02097). Catalysed by uridine kinase: udk.
Uridine => UMP. dCTP + Uridine <=> dCDP + UMP (R02327). Catalysed by uridine kinase: udk.
Uridine => UMP. dUTP + Uridine <=> dUDP + UMP (R02332). Catalysed by uridine kinase: udk.
dUMP => dUDP. ATP + dUMP <=> ADP + dUDP (R02098, EC 2.7.4.9). Catalysed by dTMP kinase: tmk.
dUMP => Deoxyuridine. dUMP + H2O <=> Deoxyuridine + Orthophosphate (R02102, EC 3.1.3.5). Catalysed by 5'/3'-nucleotidase: surE.
dTMP => Thymidine. dTMP + H2O <=> Thymidine + Orthophosphate (R01569, EC 3.1.3.5). Catalysed by 5'/3'-nucleotidase: surE.
dTTP => dTMP. dTTP + H2O <=> dTMP + Diphosphate (R11323, EC 3.6.1.-). Catalysed by nucleoside triphosphate pyrophosphatase: LVJ81_02820.
UTP => UMP. UTP + H2O <=> UMP + Diphosphate (R00662, EC 3.6.1.-). Catalysed by nucleoside triphosphate pyrophosphatase: LVJ81_02820.
CTP => CMP. CTP + H2O <=> CMP + Diphosphate (R00515, EC 3.6.1.-). Catalysed by nucleoside triphosphate pyrophosphatase: LVJ81_02820.
Cytidine => CMP. ATP + Cytidine <=> ADP + CMP (R00513, EC 2.7.1.48). Catalysed by uridine kinase: udk.
CMP => Cytidine. CMP + H2O <=> Cytidine + Orthophosphate (R00511, EC 3.1.3.5). Catalysed by 5'/3'-nucleotidase: surE.
Cytidine => CMP. UTP + Cytidine <=> UDP + CMP (R00516). Catalysed by uridine kinase: udk.
CMP <=> CDP. ATP + CMP <=> ADP + CDP (R00512, EC 2.7.4.25). Catalysed by CMP/dCMP kinase: cmk (LVJ81_02010).
dCMP => Deoxycytidine. dCMP + H2O <=> Deoxycytidine + Orthophosphate (R01664, EC 3.1.3.5). Catalysed by 5'/3'-nucleotidase: surE.
dCMP <=> dCDP. ATP + dCMP <=> ADP + dCDP (R01665, EC 2.7.4.25). Catalysed by CMP/dCMP kinase: cmk.
2'-Deoxy-5-hydroxymethylcytidine-5'-diphosphate => 2'-Deoxy-5-hydroxymethylcytidine-5'-triphosphate. 2'-Deoxy-5-hydroxymethylcytidine-5'-diphosphate + ATP <=> 2'-Deoxy-5-hydroxymethylcytidine-5'-triphosphate + ADP (R00139, EC 2.7.4.6). Catalysed by nucleoside-diphosphate kinase: ndk.
dCTP => dUTP. dCTP + H2O <=> dUTP + Ammonia (R02325, EC 3.5.4.13). Catalysed by dCTP deaminase: dcd (LVJ81_09645).
Cytidine => CMP. GTP + Cytidine <=> GDP + CMP (R00517, EC 2.7.1.48). Catalysed by uridine kinase: udk.
Cytidine => CMP. dATP + Cytidine <=> dADP + CMP (R01548). Catalysed by uridine kinase: udk.
Cytidine => CMP. dGTP + Cytidine <=> dGDP + CMP (R02091). Catalysed by uridine kinase: udk.
Cytidine => CMP. dCTP + Cytidine <=> dCDP + CMP (R02371). Catalysed by uridine kinase: udk.
Cytidine => CMP. dUTP + Cytidine <=> dUDP + CMP (R02372). Catalysed by uridine kinase: udk.
3'-UMP => Uridine. 3'-UMP + H2O <=> Uridine + Orthophosphate (R01877, EC 3.1.3.6). Catalysed by 5'/3'-nucleotidase: surE.
3'-CMP => Cytidine. 3'-CMP + H2O <=> Cytidine + Orthophosphate (R02370, EC 3.1.3.6). Catalysed by 5'/3'-nucleotidase: surE.

Modules complete in this genome
De novo pyrimidine biosynthesis, glutamine (+ PRPP) => UMP (M00051)
Pyrimidine ribonucleotide biosynthesis, UMP => UDP/UTP,CDP/CTP (M00052)
Deoxyribonucleotide biosynthesis, ADP/GDP/CDP/UDP => dATP/dGTP/dCTP/dUTP (M00053)
Pyrimidine deoxyribonucleotide biosynthesis, UDP => dTTP (M00938)
